Carbon fixation pathways in prokaryotes - Bradyrhizobium huanghuaihaiense CB3035
KEGG pathway bhua00720
Organism: Bradyrhizobium huanghuaihaiense CB3035
Derived from the reference map by orthology, which does not show that the pathway is active here.
Only part of this genome's gene assignments is listed here.
Class: Metabolism > Energy metabolism

[Reactions]
Acetyl-CoA => Malonyl-CoA. ATP + Acetyl-CoA + HCO3- <=> ADP + Orthophosphate + Malonyl-CoA (R00742, EC 6.4.1.2). Catalysed by acetyl-CoA carboxylase, biotin carboxylase subunit: accC (N2603_24335); acetyl-CoA carboxylase carboxyl transferase subunit beta: accD (N2603_00415).
Fumarate <=> (S)-Malate. (S)-Malate <=> Fumarate + H2O (R01082, EC 4.2.1.2). Catalysed by fumarate hydratase, class II: fumC (N2603_10045), fumC (N2603_12795).
Pyruvate => Phosphoenolpyruvate. ATP + Pyruvate + Orthophosphate <=> AMP + Phosphoenolpyruvate + Diphosphate (R00206, EC 2.7.9.1). Catalysed by pyruvate, orthophosphate dikinase: ppdK (N2603_33800).
Phosphoenolpyruvate => Oxaloacetate. Orthophosphate + Oxaloacetate <=> H2O + Phosphoenolpyruvate + CO2 (R00345, EC 4.1.1.31). Catalysed by phosphoenolpyruvate carboxylase: ppc (N2603_31210).
Pyruvate => Oxaloacetate. ATP + Pyruvate + HCO3- <=> ADP + Orthophosphate + Oxaloacetate (R00344, EC 6.4.1.1). Catalysed by pyruvate carboxylase: pyc (N2603_39095).
Succinate => Succinyl-CoA. ATP + Succinate + CoA <=> ADP + Orthophosphate + Succinyl-CoA (R00405, EC 6.2.1.5). Catalysed by succinyl-CoA synthetase alpha subunit: sucD (N2603_01925); succinyl-CoA synthetase beta subunit: sucC (N2603_01915).
2-Oxoglutarate => Isocitrate. Isocitrate + NADP+ <=> 2-Oxoglutarate + CO2 + NADPH + H+ (R00267, EC 1.1.1.42). Catalysed by isocitrate dehydrogenase: N2603_16415.
Acetyl-CoA <=> Acetyl phosphate. Acetyl-CoA + Orthophosphate <=> CoA + Acetyl phosphate (R00230, EC 2.3.1.8). Catalysed by phosphate acetyltransferase: N2603_28625.

[Modules complete in this genome]
Phosphate acetyltransferase-acetate kinase pathway, acetyl-CoA => acetate (M00579)
